Organism: Brachypodium distachyon
Source: MapMan bin assignment (PLAZA 5.0)

Genes assigned to this bin (11):
LOC100822697 LOC100826045 LOC100830910 LOC100830960 LOC100831962 LOC100833902 LOC100834508 LOC100837196 LOC100839639 LOC100843313 LOC100843661

MapMan bin: Protein modification > phosphorylation > TKL protein kinase superfamily > protein kinase (LRR-II)
Identifier: 18.4.1.2
Parent bin: Protein modification > phosphorylation > TKL protein kinase superfamily
